# Flagellar assembly - Malaciobacter molluscorum
KEGG pathway amol02040
Organism: Malaciobacter molluscorum (Prokaryotes > Bacteria > Campylobacterota > Malaciobacter)
Genes are placed on KEGG's reference pathway by orthology. The organism may not use every step.
Class: Cellular Processes > Cell motility

Genes
- fliE (AMOL_2177): flagellar proximal rod protein FliE [K02408]
- fliF (AMOL_2196): flagellar inner membrane MS-ring protein FliF [K02409]
- fliG (AMOL_2195): flagellar motor switch C-ring protein FliG [K02410]
- fliH (AMOL_2194): flagellar export apparatus, cytoplasmic ATPase complex, FliH component [K02411]
- fliI (AMOL_2171): flagellar export apparatus, cytoplasmic ATPase complex, FliI component [K02412; EC 7.4.2.8]
- fliL (AMOL_2490): flagellar motor-associated protein FliL [K02415]
- fliM (AMOL_2496): flagellar motor switch C-ring protein FliM [K02416]
- fliY (AMOL_2186): flagellar motor switch C-ring protein FliY [K02417]
- fliN (AMOL_2193): flagellar motor switch C-ring protein FliN [K02417]
- fliP (AMOL_1666): flagellar export apparatus, transmembrane gate complex, FliP component [K02419]
- fliQ (AMOL_2493): flagellar export apparatus, transmembrane gate complex, FliQ component [K02420]
- fliR (AMOL_2174): flagellar export apparatus, transmembrane gate complex, FliR component [K02421]
- flhA (AMOL_2169): flagellar export apparatus, transmembrane gate complex, FlhA component [K02400]
- flhB (AMOL_2173): flagellar export apparatus, transmembrane gate complex, FlhB component [K02401]
- flgB (AMOL_2197): flagellar proximal rod protein FlgB [K02387]
- flgC (AMOL_2176): flagellar proximal rod protein FlgC [K02388]
- flgD (AMOL_2192): flagellar hook assembly protein [K02389]
- flgE2 (AMOL_2190): flagellar hook protein, epsilonproteobacterial variant [K02390]
- flgE (AMOL_2191): flagellar hook protein [K02390]
- flgG (AMOL_2198): flagellar distal rod protein FlgG [K02391]
- flgF (AMOL_2201): flagellar distal rod protein FlgF [K02392]
- flgH (AMOL_2488): flagellar outer membrane L-ring protein FlgH [K02393]
- flgI (AMOL_2495): flagellar peptidoglycan-localized P-ring protein FlgI [K02394]
- AMOL_2183: putative flagellar rod assembly protein FlgJ [K02395]
- flgK (AMOL_2487): proximal flagellar hook-filament junction protein [K02396]
- flgL (AMOL_2170): distal flagellar hook-filament junction protein [K02397]
- AMOL_1623: putative flagellar protein [K02406]
- fla1 (AMOL_2159): flagellin [K02406]
- fla2 (AMOL_2599): flagellin [K02406]
- fla3 (AMOL_2601): flagellin [K02406]
- fla4 (AMOL_2602): flagellin [K02406]
- fla5 (AMOL_2603): flagellin [K02406]
- fla6 (AMOL_2604): flagellin [K02406]
- fliD (AMOL_2486): flagellar filament cap protein [K02407]
- fliS (AMOL_2485): flagellar chaperone FliS [K02422]
- motAII (AMOL_2185): flagellar motor stator protein [K02556]
- motBII (AMOL_2184): flagellar motor stator protein [K02557]
- rpoD (AMOL_1131): RNA polymerase sigma70 factor [K03086]
- rpoN (AMOL_2252): RNA polymerase sigma54 factor [K03092]
